Isopentenyl diphosphate biosynthesis via DXP pathway in Candidatus Electronema aureum

Class: Isoprenoid biosynthesis. Proteins placed by automatic annotation (unreviewed entries).

Sub-pathway: isopentenyl diphosphate from 1-deoxy-D-xylulose 5-phosphate
Step 1 of 6: 1-deoxy-D-xylulose-5-phosphate reductoisomerase (EC 1.1.1.267). Genes: dxr (CDV28_102186, A0A521G4W7)
  2-C-methyl-D-erythritol 4-phosphate + NADP(+) = 1-deoxy-D-xylulose 5-phosphate + NADPH + H(+) [RHEA:13717]
Step 3 of 6: 4-(cytidine 5'-diphospho)-2-C-methyl-D-erythritol kinase (EC 2.7.1.148). Genes: ispE (CDV28_102105, A0A521G4S0)
  4-CDP-2-C-methyl-D-erythritol + ATP = 4-CDP-2-C-methyl-D-erythritol 2-phosphate + ADP + H(+) [RHEA:18437]
Step 4 of 6: 2-C-methyl-D-erythritol 2,4-cyclodiphosphate synthase (EC 4.6.1.12); 2-C-methyl-D-erythritol 4-phosphate cytidylyltransferase (EC 2.7.7.60). Genes: ispDF (CDV28_11522, A0A521G1J1)
  4-CDP-2-C-methyl-D-erythritol 2-phosphate = 2-C-methyl-D-erythritol 2,4-cyclic diphosphate + CMP [RHEA:23864]
  2-C-methyl-D-erythritol 4-phosphate + CTP + H(+) = 4-CDP-2-C-methyl-D-erythritol + diphosphate [RHEA:13429]
Step 5 of 6: (E)-4-hydroxy-3-methylbut-2-enyl-diphosphate synthase (flavodoxin) (EC 1.17.7.3). Genes: ispG (CDV28_101142, A0A521G5K8)
  (2E)-4-hydroxy-3-methylbut-2-enyl diphosphate + oxidized [flavodoxin] + H2O + 2 H(+) = 2-C-methyl-D-erythritol 2,4-cyclic diphosphate + reduced [flavodoxin] [RHEA:43604]
